MapMan bin: Vesicle trafficking > post-Golgi trafficking > vesicle tethering > TRAPP-II complex-specific components > component TRAPPC13
Species: Brassica oleracea
Database: MapMan bin assignment (PLAZA 5.0)
Identifier: 22.3.4.6.4
Parent bin: Vesicle trafficking > post-Golgi trafficking > vesicle tethering > TRAPP-II complex-specific components

Genes assigned to this bin (1):
- BolC4t21648H
